Pathway: Exopolysaccharide biosynthesis - Coraliomargarita akajimensis
KEGG pathway caa00543
Organism: Coraliomargarita akajimensis (Prokaryotes > Bacteria > Verrucomicrobiota > Coraliomargarita)
Genes are placed on KEGG's reference pathway by orthology. The organism may not use every step.
Class: Metabolism > Glycan biosynthesis and metabolism

Genes
  Caka_1986: acetyltransferase [K03818; EC 2.3.1.-]
  Caka_1995: Glycosyl transferase, family 4, conserved region [K02851; EC 2.7.8.33, 2.7.8.35]
  Caka_2879: glycosyl transferase family 2 [K11936; EC 2.4.1.-]
  Caka_1118: serine O-acetyltransferase [K00640; EC 2.3.1.30]
